Organism: Zea mays M162W
Source: MaizeGDB_E2P2_M162W E2P2 pathway table (computationally predicted pathway/genome database)

Reaction steps:
1. UDP-β-L-rhamnose + pelargonidin-3-O-β-D-glucoside => pelargonidin-3-O-rutinoside + UDP + H+ (EC 2.4.1.-)
   no enzyme is linked to this step in the database
2. UDP-α-D-glucose + pelargonidin-3-O-rutinoside => pelargonidin-3-O-rutinoside-5-O-β-D-glucoside + UDP + H+ (EC 2.4.1.116)
   enzyme: cyanidin 3-O-rutinoside 5-O-glucosyltransferase, encoded by Zm00033ab173020, Zm00033ab408010
3. pelargonidin-3-O-β-D-glucoside + UDP-α-D-glucose => pelargonidin-3,5-di-O-β-D-glucoside + UDP (EC 2.4.1)
   no enzyme is linked to this step in the database
4. pelargonidin-3-O-β-D-glucoside + malonyl-CoA => pelargonidin-3-O-(6-O-malonyl-β-D-glucoside) + coenzyme A (EC 2.3.1.171)
   no enzyme is linked to this step in the database
5. pelargonidin-3-O-β-D-glucoside + (E)-caffeoyl-CoA => pelargonidin 3-O-β-D-caffeoylglucoside + pelargonidin 3-O-β-D-caffeoylglucoside + coenzyme A (EC 2.3.1)
   no enzyme is linked to this step in the database
6. (E)-4-coumaroyl-CoA + pelargonidin-3-O-β-D-glucoside => pelargonidin 3-O-β-D-p-coumaroylglucoside + coenzyme A (EC 2.3.1.-)
   no enzyme is linked to this step in the database

Genes (2): Zm00033ab173020, Zm00033ab408010

This is the pathway pelargonidin conjugates biosynthesis

Identifier: PWY-5139
Pathway class: Anthocyanin Biosynthesis
Linked pathways: pelargonidin-3,5-di-O-β-D-glucoside -> salvianin biosynthesis
Expected taxonomic range: Magnoliopsida
Expected taxonomic range: Magnoliopsida
References: PMID 10066805, 10845463, 12481098, 11905966, 751641, 680134

Summary (from the reference record of this pathway):
General background: Anthocyanins are produced in two distinguished sets of reactions, the first one (early-stage) leading to the first stable anthocyanidin, i.e. anthocyanidin-3-O-glucosides (anthocyanin biosynthesis) and the second one (late-stage) comprising further modification of those compounds such as glycosylation, acylation and methylation (this pathway). These late-stage reactions are concerned with fine adjustment for a variety of floral color which is diverse and less understood than the steps involved in the early-stage reactions [PMID 10066805] [PMID 10845463]. The decoration of pelargonidin (this pathway) is typical for a variety of plants such as Perilla frutescens, Verbena hybrida, Silene dioica [PMID 10066805] and Dahlia variabilis [PMID 12481098]. Many of the above mentioned plants are characterized by anthocyanins that are intermediately 5-O-glucosylated. About the pathway: All the modifications of the anthocyanidin-3-O-glucosides contribute to the stability of the anthocyanins and/or the refinement of the colors which appear in flowers and fruits. The 5-O-glucosylation of anthocyanidin-3-O-glucosides, catalyzed by the anthocyanin 5-O-glucosyltransferase (5-GT) does not significantly change the color of anthocyanins but is important for further modification of anthocyanin molecules [PMID 11905966] [PMID 10066805]. It has been discussed that these modifications increase the stability and color variation towards purple hues by inter- and intramolecular stacking of the anthocyanins with polyphenols. A significant contribution to intensification of color and color shift towards blue is accomplished by aromatic acylation with hydroxycinnamic acids of the anthocyanin molecules due to a bathochromic shift. The enzyme catalyzing this step, anthocyanin 3-O-glucoside-6"-O-acyltransferase has been characterized in Perilla frutescens [PMID 10845463]. The exact metabolic succession of aromatic acylation (C-ring 3-position, A-ring 5-position) of the anthocyanin glucosides (mono-, diglucoside) is not known and may depend on the species involved (compare salvianin biosynthesis and gentiodelphin biosynthesis). The other type of acylation that commonly contributes to furnish anthocyanins and many other secondary metabolites, i.e. aliphatic acylation, such as malonylation is thought to enhance pigment solubility in water, protect the anthocyanins from enzymatic degradation and facilitates the uptake of anthocyanins into vacuoles. The malonylation of anthocyanins, for instance catalyzed by the anthocyanidin 3-O-glucoside-6"-O-malonyltransferase [PMID 12481098] generally occurs under strict regiocontrol during the late stage of their biosynthesis. Other modifications of the anthocyanins involve further glycosylations catalyzed by anthocyanidin 3-O-glucoside-6"-O-rhamnosyltransferase and anthocyanidin 3-O-rutinoside-5-O-glucosyltransferase [PMID 751641]. Rhamnosylation appears to be a frequent step altering the structure of compounds and the nucleoside has been shown to be produced in plants, e.g. in red campion [PMID 680134].
